Organism: Chlamydomonas reinhardtii
Source: MapMan bin assignment (PLAZA 5.0)

Genes assigned to this bin (1):
- CHLRE_14g629650v5 (uncharacterized protein)

MapMan bin: Solute transport > carrier-mediated transport > TOC superfamily > transport protein (NiCoT)
Identifier: 24.2.6.3
Parent bin: Solute transport > carrier-mediated transport > TOC superfamily
